Organism: Fonsecaea nubica. Proteins placed by automatic annotation (unreviewed entries).

Sub-pathway: prephenate from chorismate
Step 1 of 1: chorismate mutase (EC 5.4.99.5). Genes: AYO20_00254 (A0A178DES7)
  chorismate = prephenate [RHEA:13897]

Pathway: prephenate biosynthesis (metabolic intermediate biosynthesis) in Fonsecaea nubica.
